Organism: Fusarium circinatum. Proteins placed by automatic annotation (unreviewed entries).

Other members. Genes: FCIRC_5984 (A0A8H5X3P3)

Pathway: IMP biosynthesis via salvage pathway (purine metabolism) in Fusarium circinatum.
